Protoporphyrin-IX biosynthesis in Listeria cornellensis FSL F6-0969

Class: Porphyrin-containing compound metabolism. Proteins placed by automatic annotation (unreviewed entries).

Sub-pathway: 5-aminolevulinate from L-glutamyl-tRNA(Glu)
Step 1 of 2: glutamyl-tRNA reductase (EC 1.2.1.70). Genes: hemA (PCORN_09592, W7C9W8)
  (S)-4-amino-5-oxopentanoate + tRNA(Glu) + NADP(+) = L-glutamyl-tRNA(Glu) + NADPH + H(+) [RHEA:12344]
Step 2 of 2: glutamate-1-semialdehyde 2,1-aminomutase (EC 5.4.3.8). Genes: hemL (PCORN_13710, W7BIF9)
  (S)-4-amino-5-oxopentanoate = 5-aminolevulinate [RHEA:14265]

Sub-pathway: coproporphyrinogen-III from 5-aminolevulinate
Step 1 of 4: porphobilinogen synthase (EC 4.2.1.24). Genes: PCORN_09572 (W7C1F2)
  2 5-aminolevulinate = porphobilinogen + 2 H2O + H(+) [RHEA:24064]
Step 4 of 4: uroporphyrinogen decarboxylase (EC 4.1.1.37). Genes: hemE (PCORN_11587, W7BWU2)
  uroporphyrinogen III + 4 H(+) = coproporphyrinogen III + 4 CO2 [RHEA:19865]
